L-proline biosynthesis in Nocardioides flavescens

Class: Amino-acid biosynthesis. Proteins placed by automatic annotation (unreviewed entries).

Sub-pathway: L-glutamate 5-semialdehyde from L-glutamate
Step 1 of 2: glutamate 5-kinase (EC 2.7.2.11). Genes: proB (GRQ65_01360, A0A6L7EVH1)
  L-glutamate + ATP = L-glutamyl 5-phosphate + ADP [RHEA:14877]
Step 2 of 2: glutamate-5-semialdehyde dehydrogenase (EC 1.2.1.41). Genes: proA (GRQ65_15770, A0A6L7EU25)
  L-glutamate 5-semialdehyde + phosphate + NADP(+) = L-glutamyl 5-phosphate + NADPH + H(+) [RHEA:19541]

Sub-pathway: L-proline from L-glutamate 5-semialdehyde
Step 1 of 1: pyrroline-5-carboxylate reductase (EC 1.5.1.2). Genes: proC (GRQ65_09700, A0A6L7F2P0)
  L-proline + NAD(+) = (S)-1-pyrroline-5-carboxylate + NADH + 2 H(+) [RHEA:14105]
  L-proline + NADP(+) = (S)-1-pyrroline-5-carboxylate + NADPH + 2 H(+) [RHEA:14109]

Not placed at a step:
Other members. Genes: rocD (GRQ65_20635, A0A6L7F3Z0)
